Organism: Ostreococcus tauri. Proteins placed by automatic annotation (unreviewed entries).

Sub-pathway: GMP from XMP (L-Gln route)
Step 1 of 1: GMP synthase (glutamine-hydrolyzing) (EC 6.3.5.2). Genes: OT_ostta16g01370 (A0A096P8J6)
  XMP + L-glutamine + ATP + H2O = GMP + L-glutamate + AMP + diphosphate + 2 H(+) [RHEA:11680]

Pathway: GMP biosynthesis (purine metabolism) in Ostreococcus tauri.
